Organism: Amborella trichopoda
Source: AmborellaCyc enzyme list, placed on PMN pathways by enzyme name (computationally predicted pathway/genome database)

Reactions in order:
1. phosphoenolpyruvate + D-erythrose 4-phosphate + H2O => 3-deoxy-D-arabino-heptulosonate 7-phosphate + phosphate (EC 2.5.1.54)
   enzyme: 3-deoxy-7-phosphoheptulonate synthase, encoded by V1.0_SCAFFOLD00008.219, V1.0_SCAFFOLD00002.141
2. 3-deoxy-D-arabino-heptulosonate 7-phosphate => 3-dehydroquinate + phosphate (EC 4.2.3.4)
   enzyme: 3-dehydroquinate synthase, encoded by V1.0_SCAFFOLD00055.30

Genes (3): V1.0_SCAFFOLD00008.219, V1.0_SCAFFOLD00002.141, V1.0_SCAFFOLD00055.30

The pathway described above is: 3-dehydroquinate biosynthesis I

Identifier: PWY-6164
Pathway class: 3-Dehydroquinate Biosynthesis
Part of: chorismate biosynthesis I
Linked pathways: D-erythrose 4-phosphate -> pentose phosphate pathway (non-oxidative branch); 3-dehydroquinate -> chorismate biosynthesis from 3-dehydroquinate; phosphoenolpyruvate -> Glycolysis
Evidence in the reference record: experimental

Summary (from the reference record of this pathway):
Chorismate is an intermediate in the synthesis of three amino acids: L-phenylalanine, L-tyrosine and L-tryptophan. In addition it is a precursor of folic acid, ubiquinone, menaquinone, and enterochelin [PMID 4200844]. Chorismate is synthesized from 3-dehydroquinate, which can be synthesized in different pathways in different organisms. In this pathway, which describes 3-dehydroquinate biosynthesis in bacteria, it is synthesized from the common central metabolism intermediate D-erythrose 4-phosphate in two steps. The pathway describes the first part of the shikimate pathway (see chorismate biosynthesis I), and is found in prokaryotes (mostly bacteria) and several eukaryotes, including ascomycete fungi, apicomplexans, plants and algae [PMID 16963634]. In Escherichia coli, the first reaction in the pathway is catalyzed by three separate enzymes, each of which is subject to feedback inhibition by one of the three amino acids that are synthesized from chorismate - L-phenylalanine, L-tyrosine and L-tryptophan. The enzyme subject to regulation by tryptophan (encoded by aroH) cannot be inhibited more than 60 percent, ensuring that sufficient enzymatic activity is present to permit synthesis of the other four metabolites synthesized from chorismate even in the presence of all three amino acids.
